Organism: Medicago truncatula
Source: MapMan bin assignment (PLAZA 5.0)

Component FtsH4/11 (5):
Medtr1g028390, Medtr3g104470, Medtr3g104480, Medtr5g075340, Medtr5g075360

FtsH3/10 matrix-AAA heterodimers (8):
Medtr0376s0020, Medtr1g044600, Medtr3g008250, Medtr4g064350, Medtr6g059690, Medtr7g078570, Medtr7g096060, Medtr8g046300

MapMan bin: Protein homeostasis > proteolysis > metallopeptidase activities > FtsH endopeptidase activities > FtsH mitochondrial protease complexes
Identifier: 19.4.5.8.1
Parent bin: Protein homeostasis > proteolysis > metallopeptidase activities > FtsH endopeptidase activities
Child terms with annotated genes: Protein homeostasis > proteolysis > metallopeptidase activities > FtsH endopeptidase activities > FtsH mitochondrial protease complexes > component FtsH4/11 (5); Protein homeostasis > proteolysis > metallopeptidase activities > FtsH endopeptidase activities > FtsH mitochondrial protease complexes > FtsH3/10 matrix-AAA protease heterodimers (8)
